Tetrahydrofolate interconversion in Actinacidiphila paucisporea

Class: One-carbon metabolism. Proteins placed by automatic annotation (unreviewed entries).

Member: glycine hydroxymethyltransferase (EC 2.1.2.1). Genes: glyA (SAMN05216499_104161, A0A1M7APY3), glyA (SAMN05216499_113198, A0A1M7L561)
  (6R)-5,10-methylene-5,6,7,8-tetrahydrofolate + glycine + H2O = (6S)-5,6,7,8-tetrahydrofolate + L-serine [RHEA:15481]
Member: methylenetetrahydrofolate reductase (NADH) (EC 1.5.1.54); methylenetetrahydrofolate reductase [NAD(P)H] (EC 1.5.1.20). Genes: SAMN05216499_106237 (A0A1M7DZR4)
  (6S)-5-methyl-5,6,7,8-tetrahydrofolate + NAD(+) = (6R)-5,10-methylene-5,6,7,8-tetrahydrofolate + NADH + H(+) [RHEA:19821]
Member: methylenetetrahydrofolate dehydrogenase (NADP(+)) (EC 1.5.1.5); methenyltetrahydrofolate cyclohydrolase (EC 3.5.4.9). Genes: folD (SAMN05216499_101240, A0A1M6U4G8), folD (SAMN05216499_12666, A0A1M7PW23)
  (6R)-5,10-methylene-5,6,7,8-tetrahydrofolate + NADP(+) = (6R)-5,10-methenyltetrahydrofolate + NADPH [RHEA:22812]
  (6R)-5,10-methenyltetrahydrofolate + H2O = (6R)-10-formyltetrahydrofolate + H(+) [RHEA:23700]
